AGORA2 uncultured Anaerotruncus sp ERR1022410: Glutamate metabolism
Organism: uncultured Anaerotruncus sp ERR1022410
11 reactions and 39 genes.

1. (S)-1-pyrroline-5-carboxylate:NADP+ oxidoreductase (P5CDy)
   1-Pyrroline-5-carboxylate + 2 H2O + NADP+ <=> L-glutamate + H+ + NADPH  (cytosol)
   Genes: uncultured_Anaerotruncus_sp_ERR1022410.RAST.CDS.2401 or uncultured_Anaerotruncus_sp_ERR1022410.RAST.CDS.5793

2. L-Alanine Transaminase (ALATA_L), EC 2.6.1.2
   2-Oxoglutarate + L-alanine <=> L-glutamate + Pyruvate  (cytosol)
   Genes: uncultured_Anaerotruncus_sp_ERR1022410.RAST.CDS.4286 or uncultured_Anaerotruncus_sp_ERR1022410.RAST.CDS.1316
   Rhea 19456; KEGG R00258; MetaNetX MNXR95698

3. Glutamine Synthetase (GLNS), EC 6.3.1.2
   ATP + L-glutamate + Ammonium => ADP + L-glutamine + H+ + phosphate  (cytosol)
   Genes: (uncultured_Anaerotruncus_sp_ERR1022410.RAST.CDS.8293 or uncultured_Anaerotruncus_sp_ERR1022410.RAST.CDS.6068 or uncultured_Anaerotruncus_sp_ERR1022410.RAST.CDS.2451 or uncultured_Anaerotruncus_sp_ERR1022410.RAST.CDS.499 or uncultured_Anaerotruncus_sp_ERR1022410.RAST.CDS.200) or (uncultured_Anaerotruncus_sp_ERR1022410.RAST.CDS.850 or uncultured_Anaerotruncus_sp_ERR1022410.RAST.CDS.7087 or uncultured_Anaerotruncus_sp_ERR1022410.RAST.CDS.6066)
   Rhea 16172; KEGG R00253; MetaNetX MNXR100024

4. glutaminase (GLUN), EC 1.4.1.13, 1.4.7.1, 3.5.1.2, 3.5.1.38, 4.3.3.6, 6.3.4.2, 6.3.5.2, 6.3.5.4, 6.3.5.5
   L-glutamine + H2O => L-glutamate + Ammonium  (cytosol)
   Genes: (uncultured_Anaerotruncus_sp_ERR1022410.RAST.CDS.6494 or uncultured_Anaerotruncus_sp_ERR1022410.RAST.CDS.2454) or (uncultured_Anaerotruncus_sp_ERR1022410.RAST.CDS.3677 or uncultured_Anaerotruncus_sp_ERR1022410.RAST.CDS.1464) or (uncultured_Anaerotruncus_sp_ERR1022410.RAST.CDS.2115 or uncultured_Anaerotruncus_sp_ERR1022410.RAST.CDS.4982 or uncultured_Anaerotruncus_sp_ERR1022410.RAST.CDS.8070) or (uncultured_Anaerotruncus_sp_ERR1022410.RAST.CDS.2455 or uncultured_Anaerotruncus_sp_ERR1022410.RAST.CDS.6493 or uncultured_Anaerotruncus_sp_ERR1022410.RAST.CDS.4877)
   Rhea 15892; KEGG R00256; MetaNetX MNXR100030

5. Glutamate Decarboxylase (GLUDC), EC 4.1.1.15
   L-glutamate + H+ => 4-Aminobutanoate + CO2  (cytosol)
   Genes: uncultured_Anaerotruncus_sp_ERR1022410.RAST.CDS.1465 or uncultured_Anaerotruncus_sp_ERR1022410.RAST.CDS.159
   Rhea 17788; KEGG R00261; MetaNetX MNXR95942

6. glutamate dehydrogenase (NAD) (GLUDxi), EC 1.4.1.4
   L-glutamate + H2O + NAD+ => 2-Oxoglutarate + H+ + NADH + Ammonium  (cytosol)
   Genes: uncultured_Anaerotruncus_sp_ERR1022410.RAST.CDS.4837 or uncultured_Anaerotruncus_sp_ERR1022410.RAST.CDS.4845
   MetaNetX MNXR82979

7. D-alanine transaminase (ALATA_D), EC 2.6.1.21
   2-Oxoglutarate + D-alanine <=> D-Glutamate + Pyruvate  (cytosol)
   Genes: uncultured_Anaerotruncus_sp_ERR1022410.RAST.CDS.6345
   MetaNetX MNXR629

8. glutamate racemase (GLUR), EC 5.1.1.3
   D-Glutamate <=> L-glutamate  (cytosol)
   Genes: uncultured_Anaerotruncus_sp_ERR1022410.RAST.CDS.519 or uncultured_Anaerotruncus_sp_ERR1022410.RAST.CDS.5933
   MetaNetX MNXR31606

9. glutamate dehydrogenase (NADP) (GLUDy), EC 1.4.1.4
   L-glutamate + H2O + NADP+ <=> 2-Oxoglutarate + H+ + NADPH + Ammonium  (cytosol)
   Genes: (uncultured_Anaerotruncus_sp_ERR1022410.RAST.CDS.2584 or uncultured_Anaerotruncus_sp_ERR1022410.RAST.CDS.5311 or uncultured_Anaerotruncus_sp_ERR1022410.RAST.CDS.4845) or (uncultured_Anaerotruncus_sp_ERR1022410.RAST.CDS.2859 or uncultured_Anaerotruncus_sp_ERR1022410.RAST.CDS.4108 or uncultured_Anaerotruncus_sp_ERR1022410.RAST.CDS.7779 or uncultured_Anaerotruncus_sp_ERR1022410.RAST.CDS.7141 or uncultured_Anaerotruncus_sp_ERR1022410.RAST.CDS.2052 or uncultured_Anaerotruncus_sp_ERR1022410.RAST.CDS.3485 or uncultured_Anaerotruncus_sp_ERR1022410.RAST.CDS.8175) or uncultured_Anaerotruncus_sp_ERR1022410.RAST.CDS.4107
   MetaNetX MNXR82980

10. L-Glutamate:NADP+ oxidoreductase (transaminating) (GLUOX), EC 1.4.1.13
   2 L-glutamate + NADP+ <=> 2-Oxoglutarate + L-glutamine + H+ + NADPH  (cytosol)
   Genes: uncultured_Anaerotruncus_sp_ERR1022410.RAST.CDS.4107 and (uncultured_Anaerotruncus_sp_ERR1022410.RAST.CDS.7779 or uncultured_Anaerotruncus_sp_ERR1022410.RAST.CDS.4108 or uncultured_Anaerotruncus_sp_ERR1022410.RAST.CDS.2859 or uncultured_Anaerotruncus_sp_ERR1022410.RAST.CDS.3485 or uncultured_Anaerotruncus_sp_ERR1022410.RAST.CDS.8175 or uncultured_Anaerotruncus_sp_ERR1022410.RAST.CDS.2052 or uncultured_Anaerotruncus_sp_ERR1022410.RAST.CDS.7141)
   MetaNetX MNXR31609

11. 1-pyrroline-5-carboxylate dehydrogenase (PUTA3), EC 1.5.1.12
   L-Glutamate 5-semialdehyde + H2O + NAD+ => L-glutamate + 2 H+ + NADH  (cytosol)
   Genes: uncultured_Anaerotruncus_sp_ERR1022410.RAST.CDS.2401 or uncultured_Anaerotruncus_sp_ERR1022410.RAST.CDS.5793
   MetaNetX MNXR32297

Genes: uncultured_Anaerotruncus_sp_ERR1022410.RAST.CDS.6345, uncultured_Anaerotruncus_sp_ERR1022410.RAST.CDS.4286, uncultured_Anaerotruncus_sp_ERR1022410.RAST.CDS.1316, uncultured_Anaerotruncus_sp_ERR1022410.RAST.CDS.8293, uncultured_Anaerotruncus_sp_ERR1022410.RAST.CDS.6068, uncultured_Anaerotruncus_sp_ERR1022410.RAST.CDS.2451, uncultured_Anaerotruncus_sp_ERR1022410.RAST.CDS.499, uncultured_Anaerotruncus_sp_ERR1022410.RAST.CDS.200, uncultured_Anaerotruncus_sp_ERR1022410.RAST.CDS.850, uncultured_Anaerotruncus_sp_ERR1022410.RAST.CDS.7087, uncultured_Anaerotruncus_sp_ERR1022410.RAST.CDS.6066, uncultured_Anaerotruncus_sp_ERR1022410.RAST.CDS.1465, uncultured_Anaerotruncus_sp_ERR1022410.RAST.CDS.159, uncultured_Anaerotruncus_sp_ERR1022410.RAST.CDS.4837, uncultured_Anaerotruncus_sp_ERR1022410.RAST.CDS.4845, uncultured_Anaerotruncus_sp_ERR1022410.RAST.CDS.2584, uncultured_Anaerotruncus_sp_ERR1022410.RAST.CDS.5311, uncultured_Anaerotruncus_sp_ERR1022410.RAST.CDS.2859, uncultured_Anaerotruncus_sp_ERR1022410.RAST.CDS.4108, uncultured_Anaerotruncus_sp_ERR1022410.RAST.CDS.7779, uncultured_Anaerotruncus_sp_ERR1022410.RAST.CDS.7141, uncultured_Anaerotruncus_sp_ERR1022410.RAST.CDS.2052, uncultured_Anaerotruncus_sp_ERR1022410.RAST.CDS.3485, uncultured_Anaerotruncus_sp_ERR1022410.RAST.CDS.8175, uncultured_Anaerotruncus_sp_ERR1022410.RAST.CDS.4107, uncultured_Anaerotruncus_sp_ERR1022410.RAST.CDS.6494, uncultured_Anaerotruncus_sp_ERR1022410.RAST.CDS.2454, uncultured_Anaerotruncus_sp_ERR1022410.RAST.CDS.3677, uncultured_Anaerotruncus_sp_ERR1022410.RAST.CDS.1464, uncultured_Anaerotruncus_sp_ERR1022410.RAST.CDS.2115, uncultured_Anaerotruncus_sp_ERR1022410.RAST.CDS.4982, uncultured_Anaerotruncus_sp_ERR1022410.RAST.CDS.8070, uncultured_Anaerotruncus_sp_ERR1022410.RAST.CDS.2455, uncultured_Anaerotruncus_sp_ERR1022410.RAST.CDS.6493, uncultured_Anaerotruncus_sp_ERR1022410.RAST.CDS.4877, uncultured_Anaerotruncus_sp_ERR1022410.RAST.CDS.519, uncultured_Anaerotruncus_sp_ERR1022410.RAST.CDS.5933, uncultured_Anaerotruncus_sp_ERR1022410.RAST.CDS.2401, uncultured_Anaerotruncus_sp_ERR1022410.RAST.CDS.5793